One subsystem of EMBL GEMs Bradyrhizobium oligotrophicum S58, a genome-scale metabolic model of Bradyrhizobium oligotrophicum S58: 41 reactions and 46 genes.
The model file names no subsystems; reactions are grouped by the subsystem or pathway that their identifiers have in BiGG, VMH, KEGG or MetaCyc, so a group may be only a fragment of its pathway.

1. Acetylornithine deacetylase, EC 3.5.1.16
   N2-Acetyl-L-ornithine + H2O → Acetate + Ornithine  (cytosol)
   Genes: S58_RS21095 [WP_015667401_1]

2. Ornithine carbamoyltransferase, EC 2.1.3.3
   Carbamoyl phosphate + Ornithine ⇌ L-Citrulline + H+ + Phosphate  (cytosol)
   Genes: argF [WP_042338642_1]

3. Argininosuccinate synthase, EC 6.3.4.5
   L-Aspartate + ATP + L-Citrulline → AMP + N(omega)-(L-Arginino)succinate + H+ + Diphosphate  (cytosol)
   Genes: argG [WP_015663412_1]

4. Argininosuccinate lyase, EC 4.3.2.1
   N(omega)-(L-Arginino)succinate ⇌ L-Arginine + Fumarate  (cytosol)
   Genes: argG [WP_015663412_1] or argH [WP_042338819_1]

5. L Arginine pyruvate transaminase, EC 2.6.1.84
   L-Arginine + Pyruvate ⇌ L-Alanine + 2-Oxoarginine  (cytosol)
   Genes: WP_015666788.1

6. Oxoarginine decarboxylase, EC 4.1.1.75
   H+ + 2-Oxoarginine → CO2 + 4-Guanidinobutanal  (cytosol)
   Genes: S58_RS24595 [WP_015668089_1]

7. 4 Guanidinobutanoate, EC 1.2.1.54
   H2O + NAD+ + 4-Guanidinobutanal → 2 H+ + NADH + 4 Guanidinobutanoate  (cytosol)
   Genes: S58_RS29635 [WP_015669110_1]

8. 4-Guanidinobutanoate amidinohydrolase, EC 3.5.3.7
   H2O + 4 Guanidinobutanoate → 4-Aminobutanoate + Urea  (cytosol)

9. 4-aminobutyrate transaminase, EC 2.6.1.19
   4-Aminobutanoate + 2-Oxoglutarate → L-Glutamate + Succinic semialdehyde  (cytosol)
   Genes: S58_RS03355 [WP_015663831_1] or S58_RS04570 [WP_015664067_1] or gabT [WP_015667172_1] or S58_RS35960 [WP_042338761_1]

10. N-acetylglutamate synthase, EC 2.3.1.1
   Acetyl-CoA + L-Glutamate → N-Acetyl-L-glutamate + CoA + H+  (cytosol)
   Genes: argJ [WP_015670091_1] or S58_RS29605 [WP_042341014_1]

11. Acetylglutamate kinase, EC 2.7.2.8
   N-Acetyl-L-glutamate + ATP → N-Acetyl-L-glutamyl 5-phosphate + ADP  (cytosol)
   Genes: argB [WP_015669880_1]

12. N-acetyl-g-glutamyl-phosphate reductase, EC 1.2.1.38
   N-Acetyl-L-glutamate 5-semialdehyde + NADP+ + Phosphate ⇌ N-Acetyl-L-glutamyl 5-phosphate + H+ + NADPH  (cytosol)
   Genes: argC [WP_015665881_1] or argC [WP_015666819_1]

13. Acetylornithine transaminase, EC 2.6.1.11
   N2-Acetyl-L-ornithine + 2-Oxoglutarate ⇌ N-Acetyl-L-glutamate 5-semialdehyde + L-Glutamate  (cytosol)
   Genes: S58_RS03355 [WP_015663831_1] or S58_RS18760 [WP_015666934_1] or hpnO [WP_015668053_1]

14. N-acetylornithine deacetylase
   N-Acetyl-L-glutamate 5-semialdehyde + H2O → Acetate + L-Glutamate 5-semialdehyde  (cytosol)
   Genes: S58_RS21095 [WP_015667401_1]

15. L-glutamate 5-semialdehyde dehydratase (spontaneous)
   L-Glutamate 5-semialdehyde → 1-Pyrroline-5-carboxylate + H+ + H2O  (cytosol)
   Genes: none (spontaneous)

16. 1-pyrroline-5-carboxylate dehydrogenase, EC 1.5.1.12
   1-Pyrroline-5-carboxylate + 2 H2O + NAD+ → L-Glutamate + H+ + NADH  (cytosol)
   Genes: putA [WP_042340505_1]

17. Glutamate 5-kinase, EC 2.7.2.11
   ATP + L-Glutamate → ADP + L-Glutamate 5-phosphate  (cytosol)
   Genes: proB [WP_015663592_1]

18. Glutamate-5-semialdehyde dehydrogenase, EC 1.2.1.41
   L-Glutamate 5-phosphate + H+ + NADPH → L-Glutamate 5-semialdehyde + NADP+ + Phosphate  (cytosol)
   Genes: S58_RS02180 [WP_015663591_1]

19. 2-keto-4-methylthiobutyrate transamination, EC 2.6.1.5, 2.6.1.57
   L-Glutamate + 2-keto-4-methylthiobutyrate → 2-Oxoglutarate + L-Methionine  (cytosol)
   Genes: S58_RS22975 [WP_015667763_1]

20. Ornithine transaminase, EC 2.6.1.13
   2-Oxoglutarate + Ornithine → L-Glutamate + L-Glutamate 5-semialdehyde  (cytosol)
   Genes: S58_RS03355 [WP_015663831_1] or hpnO [WP_015668053_1]

21. Putrescine Transaminase, EC 2.6.1.82
   2-Oxoglutarate + Putrescine → 4-Aminobutanal + L-Glutamate  (cytosol)
   Genes: hpnO [WP_015668053_1]

22. Aminobutyraldehyde dehydrogenase, EC 1.2.1.3
   4-Aminobutanal + H2O + NAD+ → 4-Aminobutanoate + 2 H+ + NADH  (cytosol)
   Genes: S58_RS20320 [WP_015667249_1]

23. Pyrroline-5-carboxylate reductase, EC 1.5.1.2
   1-Pyrroline-5-carboxylate + 2 H+ + NADPH → NADP+ + L-Proline  (cytosol)
   Genes: proC [WP_083938840_1]

24. Proline dehydrogenase, EC 1.5.99.8
   FAD + L-Proline → 1-Pyrroline-5-carboxylate + FADH2 + H+  (cytosol)
   Genes: putA [WP_042340505_1]

25. Gamma-hydroxybutyrate dehydrogenase (NADH), EC 1.1.1.61
   H+ + NADH + Succinic semialdehyde ⇌ Gamma-hydroxybutyrate + NAD+  (cytosol)
   Genes: S58_RS04935 [WP_015664143_1]

26. Succinate-semialdehyde dehydrogenase (NAD), EC 1.2.1.24
   H2O + NAD+ + Succinic semialdehyde → 2 H+ + NADH + Succinate  (cytosol)
   Genes: S58_RS00170 [WP_015663197_1] or S58_RS18345 [WP_015666853_1] or S58_RS20300 [WP_015667245_1] or S58_RS29625 [WP_015669108_1]

27. Succinate-semialdehyde dehydrogenase (NADP), EC 1.2.1.79
   H2O + NADP+ + Succinic semialdehyde → 2 H+ + NADPH + Succinate  (cytosol)
   Genes: S58_RS00170 [WP_015663197_1] or S58_RS18345 [WP_015666853_1] or S58_RS20300 [WP_015667245_1] or S58_RS25135 [WP_015668197_1] or WP_083938794.1

28. Ornithine Decarboxylase, EC 4.1.1.17
   H+ + Ornithine → CO2 + Putrescine  (cytosol)
   Genes: S58_RS13595 [WP_015665899_1] or S58_RS31485 [WP_015669484_1] or S58_RS35480 [WP_015670275_1]

29. Spermidine synthase, EC 2.5.1.16
   S-Adenosylmethioninamine + Putrescine → 5-Methylthioadenosine + H+ + Spermidine  (cytosol)
   Genes: S58_RS31810 [WP_042341045_1]

30. 5  methylthioadenosine phosphorylase, EC 2.4.2.28
   5-Methylthioadenosine + Phosphate → Adenine + 5-Methylthio-5-deoxy-D-ribose 1-phosphate  (cytosol)
   Genes: S58_RS02815 [WP_015663723_1]

31. 5-methylthioribose-1-phosphate isomerase, EC 5.3.1.23
   5-Methylthio-5-deoxy-D-ribose 1-phosphate ⇌ 5-Methylthio-5-deoxy-D-ribulose 1-phosphate  (cytosol)
   Genes: mtnA [WP_015663724_1] or mtnK [WP_015666533_1]

32. 5-Methylthio-5-deoxy-D-ribulose 1-phosphate dehydratase, EC 4.2.1.109
   5-Methylthio-5-deoxy-D-ribulose 1-phosphate → H2O + 2,3-diketo-5-methylthio-1-phosphopentane  (cytosol)
   Genes: S58_RS24095 [WP_015667989_1]

33. 2,3-diketo-5-methylthio-1-phosphopentane degradation reaction
   H2O + O2 + 2,3-diketo-5-methylthio-1-phosphopentane → Formate + 2 H+ + Phosphate + 2-keto-4-methylthiobutyrate  (cytosol)

34. 2,3-diketo-5-methylthio-1-phosphopentane degradation reaction
   3 H2O + 2 NAD+ + 2,3-diketo-5-methylthio-1-phosphopentane → Formate + 4 H+ + 2 NADH + Phosphate + 2-keto-4-methylthiobutyrate  (cytosol)

35. Glutathionylspermidine synthetase, EC 6.3.1.8, 6.3.1.9
   ATP + Reduced glutathione + Spermidine → ADP + Glutathionylspermidine + H+ + Phosphate  (cytosol)
   Genes: S58_RS08405 [WP_015664850_1]

36. Glutathionylspermidine amidase, EC 3.5.1.-, 3.5.1.78
   Glutathionylspermidine + H2O → Reduced glutathione + Spermidine  (cytosol)
   Genes: S58_RS08405 [WP_015664850_1]

37. Adenosylmethionine decarboxylase, EC 4.1.1.50
   S-Adenosyl-L-methionine + H+ → S-Adenosylmethioninamine + CO2  (cytosol)
   Genes: speD [WP_015670284_1]

38. Agmatinase, EC 3.5.3.11
   Agmatine + H2O → Putrescine + Urea  (cytosol)
   Genes: S58_RS03275 [WP_015663815_1] or rocF [WP_015665507_1]

39. Aminopeptidase (pro-gly)
   H2O + L-Prolinylglycine → Glycine + L-Proline  (cytosol)
   Genes: S58_RS20365 [WP_015667258_1] or S58_RS32395 [WP_015669661_1]

40. Carbamoyl-phosphate synthase (glutamine-hydrolysing), EC 6.3.5.5
   2 ATP + L-Glutamine + H2O + Bicarbonate → 2 ADP + Carbamoyl phosphate + L-Glutamate + 2 H+ + Phosphate  (cytosol)
   Genes: carA [WP_015664505_1] or (carB [WP_015664496_1] and carA [WP_015664505_1])

41. 5-methylthioribose kinase, EC 2.7.1.100
   5-Methylthio-D-ribose + ATP → ADP + H+ + 5-Methylthio-5-deoxy-D-ribose 1-phosphate  (cytosol)
   Genes: mtnK [WP_015666533_1]

Subsystem: Arginine and proline metabolism